Flp/Tad pili in Acidibrevibacterium fodinaquatile G45-3

Genome GCF_003352165.1 (Alphaproteobacteria); 8 of 12 orthologous groups present.

- CpaB, Flp/Tad pilus assembly protein CpaB/RcpC (COG3745): DEF76_RS07450 (WP_114911792.1, 278 aa)
- CpaC, Flp/Tad pilus assembly secretin CpaC/RcpA (COG4964): DEF76_RS07445 (WP_114911791.1, 464 aa)
- CpaE, Flp/Tad pilus assembly ATPase CpaE/TadZ, contains N-terminal REC/TadZ_N domain (COG4963): DEF76_RS07435 (WP_114911789.1, 411 aa)
- CpaF, Flp/Tad pilus assembly ATPase CpaF/TadA (COG4962): DEF76_RS01545 (WP_114910819.1, 337 aa), DEF76_RS02855 (WP_114913620.1, 305 aa), DEF76_RS07430 (WP_114911788.1, 454 aa), DEF76_RS20020 (WP_240319022.1, 509 aa)
- TadB, Flp/Tad pilus assembly platform protein TadB (COG4965): DEF76_RS07425 (WP_114911787.1, 319 aa)
- TadC, Flp/Tad pilus assembly platform protein TadC (COG2064): DEF76_RS07420 (WP_114911786.1, 308 aa)
- TadD, Flp/Tad pilus assembly pilotin TadD, contains TPR repeats (COG5010): DEF76_RS01355 (WP_114910790.1, 1081 aa), DEF76_RS07415 (WP_114911785.1, 253 aa), DEF76_RS09140 (WP_205216155.1, 262 aa), DEF76_RS10500 (WP_114912291.1, 929 aa), DEF76_RS10505 (WP_114912292.1, 468 aa), DEF76_RS10580 (WP_114912304.1, 583 aa), DEF76_RS17705 (WP_114913422.1, 465 aa)
- TadE, Flp/Tad pilus assembly protein TadE/TadG (TadG includes C-terminal von Willebrand factor A (vWFA) domain) (COG4961): DEF76_RS19270 (WP_162800536.1, 134 aa)
Not found in this genome: CpaA (COG4960), Flp (COG3847), RcpB (COG6008), TadF (COG6007)
